A KEGG organism pathway
Organism: Neomonachus schauinslandi (Hawaiian monk seal) (Eukaryotes > Animals > Mammals > Carnivora)
The steps and any description are KEGG's general ones. This genome's genes are matched to them by orthology.

[Interactions and regulation (reference wiring, genes placed by orthology)]
- NGF activates 110573455 [NTRK1]/123323631 [NTRK1] and NGFR by binding.
- 110573455 [NTRK1]/123323631 [NTRK1] activates KIDINS220, SH2B2, SH2B3/SH2B1, SHC1 group (SHC1, SHC2, SHC3, SHC4) and IRS1 by phosphorylation.
- 110573455 [NTRK1]/123323631 [NTRK1] activates FRS2 and PLCG1/PLCG2.
- 110573455 [NTRK1]/123323631 [NTRK1] binds GRB2, ABL1 and 110593871 [MATK]/123323749 [MATK].
- FRS2 binds CRKL/CRK.
- CRKL/CRK binds RAPGEF1.
- RAPGEF1 activates RAP1A/RAP1B.
- RAP1A/RAP1B activates BRAF.
- BRAF activates MAP2K1/MAP2K2.
- MAP2K1/MAP2K2 activates MAPK1/MAPK3 by phosphorylation.
- MAPK1/MAPK3 activates RPS6KA3 group (RPS6KA3, RPS6KA1, RPS6KA6, RPS6KA2) and RPS6KA5 by phosphorylation.
- MAPK1/MAPK3 inhibits HRAS group (HRAS, KRAS, NRAS, 123323805 [HRAS]) by phosphorylation.
- HRAS group activates RAF1/BRAF and PIK3R2 group (PIK3R2, PIK3R1, PIK3CB, PIK3CD, PIK3CA, 110575009 [PIK3R1_2_3]).
- HRAS group indirectly activates MAP3K3.
- HRAS group indirectly activates MAPK13 group (MAPK13, MAPK14, MAPK12, MAPK11) by phosphorylation.
- MAP3K3 activates MAP2K5 by phosphorylation.
- MAP2K5 activates MAPK7 by phosphorylation.
- MAPK7 activates RPS6KA3 group by phosphorylation.
- RPS6KA3 group activates ATF4 by phosphorylation.
- RPS6KA3 group inhibits HRAS group by phosphorylation.
- ATF4 induces expression of BCL2.
- RAF1/BRAF activates MAP2K1/MAP2K2 by phosphorylation.
- MAPK13 group activates MAPKAPK2 by phosphorylation.
- MAPKAPK2 activates ATF4.
- PIK3R2 group activates AKT1/AKT3/AKT2 and PDPK1 via Phosphatidylinositol-3,4,5-trisphosphate.
- PDPK1 activates AKT1/AKT3/AKT2.
- AKT1/AKT3/AKT2 indirectly phosphorylates NFKBIB/NFKBIA/NFKBIE.
- AKT1/AKT3/AKT2 inhibits FOXO3, BAD and GSK3B by phosphorylation.
- FOXO3 induces expression of FASLG.
- NFKBIB/NFKBIA/NFKBIE dissociates from NFKB1/RELA.
- RPS6KA5 activates ATF4 by phosphorylation.
- KIDINS220 binds CRKL/CRK.
- SH2B3/SH2B1 binds GRB2.
- GRB2 binds SOS1/SOS2 and PTPN11/110575329 [PTPN11].
- PTPN11/110575329 [PTPN11] binds PIK3R2 group.
- SOS1/SOS2 activates HRAS group.
- SH2B2 binds GRB2.
- IRS1 activates PIK3R2 group.
- SHC1 group binds GAB1 and GRB2.
- GAB1 binds PIK3R2 group.
- PLCG1/PLCG2 activates PRKCD via Diacylglycerol.
- PLCG1/PLCG2 activates CALM1 group (CALM1, CALM3, CALML6, CALML4, CALML5, CALM2, 110580773 [CALM], 110586587 [CALM], 110592076 [CALM], 110592156 [CALM], 110592210 [CALM]) via Calcium cation.
- CALM1 group activates CAMK2D group (CAMK2D, CAMK2A, CAMK2G, CAMK2B, CAMK4).
- CAMK2D group indirectly activates ATF4.
- PRKCD activates MAP2K1/MAP2K2.
- NGFR binds ARHGDIA/ARHGDIB/ARHGDIG, PRDM4, MAGED1, TRAF6, 110581909 [ZNF274], RIPK2, IRAK1 group (IRAK1, IRAK2, IRAK3, IRAK4) and SORT1.
- NGFR inhibits RHOA/110571294 [RHOA].
- NGFR activates CDC42/110577050 [CDC42]/123325993 [CDC42], RAC1/110572663 [RAC1] and BEX3.
- NGFR inhibits PIK3R2 group via N-Acylsphingosine.
- ARHGDIA/ARHGDIB/ARHGDIG activates RHOA/110571294 [RHOA].
- TRAF6 ubiquitinates 110581909 [ZNF274].
- TRAF6 activates MAPK9/MAPK8/MAPK10.
- MAPK9/MAPK8/MAPK10 activates JUN and TP53.
- TP53 activates BAX.
- BEX3 binds YWHAE.
- RAC1/110572663 [RAC1] activates MAP3K1 and MAP3K5.
- MAP3K5 activates MAP2K7.
- MAP2K7 activates MAPK9/MAPK8/MAPK10.
- MAP3K1 activates MAP2K7.
- CDC42/110577050 [CDC42]/123325993 [CDC42] activates MAP3K1 and MAP3K5.
- BDNF activates NTRK2 and NGFR by binding.
- NTRK2 activates SH2B2, SH2B3/SH2B1, SHC1 group and IRS1 by phosphorylation.
- NTRK2 binds GRB2, ABL1 and 110593871 [MATK]/123323749 [MATK].
- NTRK2 activates PLCG1/PLCG2.
- NTF4 activates NTRK2 and NGFR by binding.
- NTF3 activates 110573455 [NTRK1]/123323631 [NTRK1], NTRK2, NTRK3 and NGFR by binding.
- NTRK3 activates SH2B2, SH2B3/SH2B1, SHC1 group and IRS1 by phosphorylation.
- NTRK3 binds GRB2, ABL1 and 110593871 [MATK]/123323749 [MATK].
- NTRK3 activates PLCG1/PLCG2.
- TP73 inhibits TP53.
- The complex of IRAK1 group + TRAF6 indirectly activates IKBKB.
- IKBKB phosphorylates NFKBIB/NFKBIA/NFKBIE.

[Genes]
- PIK3CB (110570825): phosphatidylinositol 4,5-bisphosphate 3-kinase catalytic subunit beta isoform [K00922; EC 2.7.1.153]
- PIK3CD (110575119): phosphatidylinositol 4,5-bisphosphate 3-kinase catalytic subunit delta isoform isoform X1 [K00922; EC 2.7.1.153]
- PIK3CA (110582352): phosphatidylinositol 4,5-bisphosphate 3-kinase catalytic subunit alpha isoform [K00922; EC 2.7.1.153]
- PLCG1 (110579324): LOW QUALITY PROTEIN: 1-phosphatidylinositol 4,5-bisphosphate phosphodiesterase gamma-1 [K01116; EC 3.1.4.11]
- BAD (110575945): bcl2-associated agonist of cell death isoform X1 [K02158]
- BAX (110572854): apoptosis regulator BAX isoform X3 [K02159]
- BCL2 (110577152): apoptosis regulator Bcl-2 isoform X1 [K02161]
- CALM1 (110571658): calmodulin-1 [K02183]
- CALM3 (110572919): calmodulin-3 [K02183]
- CALML6 (110575336): calmodulin-like protein 6 [K02183]
- 110580773: calmodulin-A-like [K02183]
- CALML4 (110583920): LOW QUALITY PROTEIN: calmodulin-like protein 4 [K02183]
- CALML5 (110586535): calmodulin-like protein 5 [K02183]
- 110586587: calmodulin-like protein 3 [K02183]
- CALM2 (110590483): calmodulin-2 isoform X1 [K02183]
- 110592076: calmodulin-1-like [K02183]
- 110592156: calmodulin-like [K02183]
- 110592210: calmodulin-1-like [K02183]
- NFKB1 (110572155): nuclear factor NF-kappa-B p105 subunit isoform X1 [K02580]
- NFKBIB (110590277): NF-kappa-B inhibitor beta isoform X2 [K02581]
- NGF (110580497): beta-nerve growth factor [K02582]
- NGFR (110593102): tumor necrosis factor receptor superfamily member 16 [K02583]
- PIK3R2 (110574558): phosphatidylinositol 3-kinase regulatory subunit beta isoform X1 [K02649]
- 110575009: phosphoinositide-3-kinase regulatory subunit alpha/beta/delta [K02649]
- PIK3R1 (110591287): phosphatidylinositol 3-kinase regulatory subunit alpha isoform X1 [K02649]
- HRAS (110582206): GTPase HRas isoform X1 [K02833]
- 123323805: GTPase HRas-like [K02833]
- GSK3B (110582720): glycogen synthase kinase-3 beta isoform X1 [K03083; EC 2.7.11.26]
- SOS1 (110587156): son of sevenless homolog 1 isoform X1 [K03099]
- SOS2 (110590530): son of sevenless homolog 2 isoform X1 [K03099]
- TRAF6 (110576276): TNF receptor-associated factor 6 [K03175; EC 2.3.2.27]
- 110573455: high affinity nerve growth factor receptor [K03176; EC 2.7.10.1]
- 123323631: high affinity nerve growth factor receptor [K03176; EC 2.7.10.1]
- RAP1A (110580572): ras-related protein Rap-1A [K04353]
- BDNF (110576669): brain-derived neurotrophic factor [K04355]
- NTF3 (110580991): neurotrophin-3 [K04356]
- NTRK2 (110569991): BDNF/NT-3 growth factors receptor isoform X2 [K04360; EC 2.7.10.1]
- GRB2 (110572604): growth factor receptor-bound protein 2 [K04364]
- BRAF (110582758): serine/threonine-protein kinase B-raf isoform X1 [K04365; EC 2.7.11.1]
- RAF1 (110584928): RAF proto-oncogene serine/threonine-protein kinase isoform X2 [K04366; EC 2.7.11.1]
- MAP2K1 (110584045): dual specificity mitogen-activated protein kinase kinase 1 [K04368; EC 2.7.12.2]
- MAP2K2 (110593734): dual specificity mitogen-activated protein kinase kinase 2 [K04369; EC 2.7.12.2]
- MAPK1 (110578336): mitogen-activated protein kinase 1 isoform X1 [K04371; EC 2.7.11.24]
- MAPK3 (110589825): mitogen-activated protein kinase 3 [K04371; EC 2.7.11.24]
- RPS6KA3 (110573590): ribosomal protein S6 kinase alpha-3 [K04373; EC 2.7.11.1]
- RPS6KA1 (110575189): ribosomal protein S6 kinase alpha-1 isoform X1 [K04373; EC 2.7.11.1]
- RPS6KA6 (110581190): ribosomal protein S6 kinase alpha-6 [K04373; EC 2.7.11.1]
- RPS6KA2 (110583155): ribosomal protein S6 kinase alpha-2 isoform X1 [K04373; EC 2.7.11.1]
- ATF4 (110578169): cyclic AMP-dependent transcription factor ATF-4 [K04374]
- FASLG (110574012): tumor necrosis factor ligand superfamily member 6 isoform X1 [K04389]
- RAC1 (110571993): ras-related C3 botulinum toxin substrate 1 isoform X1 [K04392]
- 110572663: LOW QUALITY PROTEIN: ras-related C3 botulinum toxin substrate 1-like [K04392]
- CDC42 (110575167): cell division control protein 42 homolog isoform X1 [K04393]
- 110577050: cell division control protein 42 homolog [K04393]
- 123325993: cell division control protein 42 homolog [K04393]
- MAP3K1 (110591252): mitogen-activated protein kinase kinase kinase 1 [K04416; EC 2.7.11.25]
- MAP3K3 (110570388): mitogen-activated protein kinase kinase kinase 3 isoform X2 [K04421; EC 2.7.11.25]
- MAP3K5 (110583064): mitogen-activated protein kinase kinase kinase 5 [K04426; EC 2.7.11.25]
- MAP2K7 (110593849): dual specificity mitogen-activated protein kinase kinase 7 isoform X1 [K04431; EC 2.7.12.2]
- CRKL (110578344): crk-like protein isoform X1 [K04438]
- CRK (110592943): adapter molecule crk isoform X1 [K04438]
- MAPK9 (110580283): LOW QUALITY PROTEIN: mitogen-activated protein kinase 9 [K04440; EC 2.7.11.24]
- MAPK8 (110589690): mitogen-activated protein kinase 8 isoform X1 [K04440; EC 2.7.11.24]
- MAPK10 (110591392): mitogen-activated protein kinase 10 isoform X1 [K04440; EC 2.7.11.24]
- MAPK13 (110575614): mitogen-activated protein kinase 13 isoform X1 [K04441; EC 2.7.11.24]
- MAPK14 (110575674): mitogen-activated protein kinase 14 isoform X1 [K04441; EC 2.7.11.24]
- MAPK12 (110578302): mitogen-activated protein kinase 12 isoform X1 [K04441; EC 2.7.11.24]
- MAPK11 (110578303): mitogen-activated protein kinase 11 isoform X1 [K04441; EC 2.7.11.24]
- MAPKAPK2 (110574092): MAP kinase-activated protein kinase 2 isoform X1 [K04443; EC 2.7.11.1]
- RPS6KA5 (110571509): ribosomal protein S6 kinase alpha-5 isoform X1 [K04445; EC 2.7.11.1]
- JUN (110575086): transcription factor AP-1 isoform X1 [K04448]
- TP53 (110584444): cellular tumor antigen p53 [K04451]
- AKT1 (110571694): RAC-alpha serine/threonine-protein kinase [K04456; EC 2.7.11.1]
- AKT3 (110574156): RAC-gamma serine/threonine-protein kinase [K04456; EC 2.7.11.1]
- AKT2 (110590250): RAC-beta serine/threonine-protein kinase [K04456; EC 2.7.11.1]
- MAP2K5 (110583815): dual specificity mitogen-activated protein kinase kinase 5 isoform X1 [K04463; EC 2.7.12.2]
- MAPK7 (110584596): mitogen-activated protein kinase 7 [K04464; EC 2.7.11.24]
- PSEN1 (110571627): presenilin 1 [K04505; EC 3.4.23.-]
- 110571294: LOW QUALITY PROTEIN: transforming protein RhoA-like [K04513]
- RHOA (110577553): transforming protein RhoA [K04513]
- CAMK2D (110575536): calcium/calmodulin-dependent protein kinase type II subunit delta isoform X4 [K04515; EC 2.7.11.17]
- CAMK2A (110586778): calcium/calmodulin-dependent protein kinase type II subunit alpha [K04515; EC 2.7.11.17]
- CAMK2G (110589302): calcium/calmodulin-dependent protein kinase type II subunit gamma isoform X1 [K04515; EC 2.7.11.17]
- CAMK2B (110592665): calcium/calmodulin-dependent protein kinase type II subunit beta [K04515; EC 2.7.11.17]
- PSEN2 (110580209): presenilin 2 [K04522; EC 3.4.23.-]
- IRAK1 (110574588): interleukin-1 receptor-associated kinase 1 isoform X1 [K04730; EC 2.7.11.1]
- IRAK2 (110584816): interleukin-1 receptor-associated kinase-like 2 [K04731; EC 2.7.11.1]
- IRAK3 (110570574): interleukin-1 receptor-associated kinase 3 isoform X2 [K04732; EC 2.7.11.1]
- IRAK4 (110593539): interleukin-1 receptor-associated kinase 4 [K04733; EC 2.7.11.1]
- NFKBIA (110585142): NF-kappa-B inhibitor alpha isoform X2 [K04734]
- RELA (110575986): transcription factor p65 [K04735]
- NTRK3 (110572282): NT-3 growth factor receptor [K05101; EC 2.7.10.1]
- PLCG2 (110593864): 1-phosphatidylinositol 4,5-bisphosphate phosphodiesterase gamma-2 [K05859; EC 3.1.4.11]
- CAMK4 (110588632): calcium/calmodulin-dependent protein kinase type IV [K05869; EC 2.7.11.17]
- NFKBIE (110582095): NF-kappa-B inhibitor epsilon [K05872]
- PRKCD (110584785): protein kinase C delta type [K06068; EC 2.7.11.13]
- PDPK1 (110587808): 3-phosphoinositide-dependent protein kinase 1 [K06276; EC 2.7.11.1]
- RAPGEF1 (110581425): rap guanine nucleotide exchange factor 1 [K06277]
- SHC1 (110573574): SHC-transforming protein 1 isoform X1 [K06279]
- ABL1 (110581439): tyrosine-protein kinase ABL1 isoform X2 [K06619; EC 2.7.10.2]
- YWHAE (110592805): 14-3-3 protein epsilon [K06630]
- SH2B2 (110589805): SH2B adapter protein 2 [K07193]
- IKBKB (110573165): inhibitor of nuclear factor kappa-B kinase subunit beta [K07209; EC 2.7.11.10]
- 110575329: tyrosine-protein phosphatase non-receptor type 11-like [K07293; EC 3.1.3.48]
- PTPN11 (110588209): tyrosine-protein phosphatase non-receptor type 11 isoform X1 [K07293; EC 3.1.3.48]
- KRAS (110580861): GTPase KRas isoform X1 [K07827]
- NRAS (110580342): GTPase NRas [K07828]
- RAP1B (110570611): ras-related protein Rap-1b [K07836]
- RIPK2 (110578687): receptor-interacting serine/threonine-protein kinase 2 isoform X1 [K08846; EC 2.7.11.1]
- 110593871: megakaryocyte-associated tyrosine-protein kinase isoform X1 [K08888; EC 2.7.10.2]
- 123323749: megakaryocyte-associated tyrosine-protein kinase isoform X1 [K08888; EC 2.7.10.2]
- FOXO3 (110583686): forkhead box protein O3 [K09408]
- GAB1 (110571268): GRB2-associated-binding protein 1 isoform X1 [K09593]
- TP73 (110574620): tumor protein p73 [K10148]
- SORT1 (110580666): sortilin [K12388]
- NTF4 (110572858): neurotrophin-4 [K12457]
- 110581909: zinc finger protein 274 [K12458]
- SH2B3 (110588309): SH2B adaptor protein 1/3 [K12459]
- SH2B1 (110589971): SH2B adaptor protein 1/3 [K12459]
- KIDINS220 (110587548): ankyrin repeat-rich membrane spanning protein [K12460]
- FRS2 (110570557): fibroblast growth factor receptor substrate 2 [K12461]
- ARHGDIA (110572469): rho GDP-dissociation inhibitor 1 [K12462]
- ARHGDIB (110580877): rho GDP-dissociation inhibitor 2 [K12462]
- ARHGDIG (110587787): rho GDP-dissociation inhibitor 3 [K12462]
- PRDM4 (110578086): PR domain zinc finger protein 4 [K12463; EC 2.1.1.-]
- MAGED1 (110581223): melanoma-associated antigen D1 [K12464]
- BEX3 (110581390): protein BEX3 [K12465]
- IRS1 (110574308): insulin receptor substrate 1 [K16172]
- SHC2 (110594105): SHC-transforming protein 2 [K17447]
- SHC3 (110584374): SHC-transforming protein 3 [K17448]
- SHC4 (110584023): SHC-transforming protein 4 [K17449]

This pathway is Neurotrophin signaling pathway - Neomonachus schauinslandi (Hawaiian monk seal).
KEGG pathway nsu04722
Class: Organismal Systems > Nervous system
